Organism: Helianthus annuus
Source: MapMan bin assignment (PLAZA 5.0)

Regulatory protein (2):
HanXRQChr10g0288771, HanXRQChr01g0008741

MapMan bin: Cell wall organisation > cellulose > cellulose synthase complex (CSC) > CSC assembly
Identifier: 21.1.1.2
Parent bin: Cell wall organisation > cellulose > cellulose synthase complex (CSC)
Child terms with annotated genes: Cell wall organisation > cellulose > cellulose synthase complex (CSC) > CSC assembly > regulatory protein (STELLO) (2)
